One subsystem of EMBL GEMs Carnobacterium funditum DSM 5970 pf3, a genome-scale metabolic model of Carnobacterium funditum DSM 5970 pf3: 3 reactions and 1 gene.
The model file names no subsystems; reactions are grouped by the subsystem or pathway that their identifiers have in BiGG, VMH, KEGG or MetaCyc, so a group may be only a fragment of its pathway.

1. Aldehyde dehydrogenase  formaldehyde  NAD, EC 1.2.1.46
   Formaldehyde + H2O + NAD+ → Formate + 2 H+ + NADH  (cytosol)
   Genes: WP_034551817.1

2. MYCTR
   NADP+ + 2 Mycothiol (reduced) ⇌ H+ + NADPH + Mycothiol (oxidized - dimer)  (cytosol)

3. MYCTR2
   Oxidized glutathione + 2 Mycothiol (reduced) ⇌ 2 Reduced glutathione + Mycothiol (oxidized - dimer)  (cytosol)

Subsystem: Redox Metabolism